EMBL GEMs Streptomyces thermovulgaris NRRL B 12375: Arginine and proline metabolism
Organism: Streptomyces thermovulgaris NRRL B 12375
38 reactions and 37 genes.
The model file names no subsystems; reactions are grouped by the subsystem or pathway that their identifiers have in BiGG, VMH, KEGG or MetaCyc, so a group may be only a fragment of its pathway.

1. Acetylornithine deacetylase (ACODA), EC 3.5.1.16
   N2-Acetyl-L-ornithine + H2O -> Acetate + Ornithine  (cytosol)
   Genes: WP_067394806.1

2. Ornithine carbamoyltransferase (OCBT), EC 2.1.3.3
   Carbamoyl phosphate + Ornithine <-> L-Citrulline + H+ + Phosphate  (cytosol)
   Genes: WP_086793987.1

3. Argininosuccinate synthase (ARGSS), EC 6.3.4.5
   L-Aspartate + ATP + L-Citrulline -> AMP + N(omega)-(L-Arginino)succinate + H+ + Diphosphate  (cytosol)
   Genes: WP_067399260.1

4. Argininosuccinate lyase (ARGSL), EC 4.3.2.1
   N(omega)-(L-Arginino)succinate <-> L-Arginine + Fumarate  (cytosol)
   Genes: WP_086793431.1

5. L Arginine pyruvate transaminase (ARUH), EC 2.6.1.84
   L-Arginine + Pyruvate <-> L-Alanine + 2-Oxoarginine  (cytosol)

6. Oxoarginine decarboxylase (OARGDC), EC 4.1.1.75
   H+ + 2-Oxoarginine -> CO2 + 4-Guanidinobutanal  (cytosol)
   Genes: WP_067388399.1

7. 4 Guanidinobutanoate (GDBTALDH), EC 1.2.1.54
   H2O + NAD+ + 4-Guanidinobutanal -> 2 H+ + NADH + 4 Guanidinobutanoate  (cytosol)
   Genes: WP_086793257.1

8. 4-Guanidinobutanoate amidinohydrolase (GUDBUTNAH), EC 3.5.3.7
   H2O + 4 Guanidinobutanoate -> 4-Aminobutanoate + Urea  (cytosol)
   Genes: WP_067388397.1

9. 4-aminobutyrate transaminase (ABTA), EC 2.6.1.19
   4-Aminobutanoate + 2-Oxoglutarate -> L-Glutamate + Succinic semialdehyde  (cytosol)
   Genes: WP_067390826.1 or WP_067395500.1 or WP_086793664.1

10. N-acetylglutamate synthase (ACGS), EC 2.3.1.1
   Acetyl-CoA + L-Glutamate -> N-Acetyl-L-glutamate + CoA + H+  (cytosol)
   Genes: WP_067393601.1 or WP_067395026.1

11. Acetylglutamate kinase (ACGK), EC 2.7.2.8
   N-Acetyl-L-glutamate + ATP -> N-Acetyl-L-glutamyl 5-phosphate + ADP  (cytosol)
   Genes: WP_067395029.1

12. N-acetyl-g-glutamyl-phosphate reductase (AGPR), EC 1.2.1.38
   N-Acetyl-L-glutamate 5-semialdehyde + NADP+ + Phosphate <-> N-Acetyl-L-glutamyl 5-phosphate + H+ + NADPH  (cytosol)
   Genes: WP_067395023.1

13. Acetylornithine transaminase (ACOTA), EC 2.6.1.11
   N2-Acetyl-L-ornithine + 2-Oxoglutarate <-> N-Acetyl-L-glutamate 5-semialdehyde + L-Glutamate  (cytosol)
   Genes: WP_067395032.1 or WP_086791783.1

14. N-acetylornithine deacetylase (NACODA)
   N-Acetyl-L-glutamate 5-semialdehyde + H2O -> Acetate + L-Glutamate 5-semialdehyde  (cytosol)
   Genes: WP_067394806.1

15. L-glutamate 5-semialdehyde dehydratase (spontaneous) (G5SADs)
   L-Glutamate 5-semialdehyde -> 1-Pyrroline-5-carboxylate + H+ + H2O  (cytosol)
   Genes: none (spontaneous)

16. 1-pyrroline-5-carboxylate dehydrogenase (P5CD), EC 1.5.1.12
   1-Pyrroline-5-carboxylate + 2 H2O + NAD+ -> L-Glutamate + H+ + NADH  (cytosol)
   Genes: WP_086791814.1

17. Glutamate 5-kinase (GLU5K), EC 2.7.2.11
   ATP + L-Glutamate -> ADP + L-Glutamate 5-phosphate  (cytosol)
   Genes: WP_079129560.1

18. Glutamate-5-semialdehyde dehydrogenase (G5SD), EC 1.2.1.41
   L-Glutamate 5-phosphate + H+ + NADPH -> L-Glutamate 5-semialdehyde + NADP+ + Phosphate  (cytosol)
   Genes: WP_067389895.1

19. Glutamate 5 semialdehyde dehydrogenase (G5SD2), EC 1.2.1.41
   L-Glutamate 5-phosphate + H+ + NADH -> L-Glutamate 5-semialdehyde + NAD+ + Phosphate  (cytosol)
   Genes: WP_067389895.1

20. 2-keto-4-methylthiobutyrate transamination (UNK3), EC 2.6.1.5, 2.6.1.57
   L-Glutamate + 2-keto-4-methylthiobutyrate -> 2-Oxoglutarate + L-Methionine  (cytosol)
   Genes: WP_067397589.1

21. Ornithine transaminase (ORNTA), EC 2.6.1.13
   2-Oxoglutarate + Ornithine -> L-Glutamate + L-Glutamate 5-semialdehyde  (cytosol)
   Genes: WP_067392343.1 or WP_086791783.1

22. Putrescine Transaminase (PTRCTA), EC 2.6.1.82
   2-Oxoglutarate + Putrescine -> 4-Aminobutanal + L-Glutamate  (cytosol)
   Genes: WP_086791783.1

23. Aminobutyraldehyde dehydrogenase (ABUTD), EC 1.2.1.3
   4-Aminobutanal + H2O + NAD+ -> 4-Aminobutanoate + 2 H+ + NADH  (cytosol)
   Genes: WP_067394355.1 or WP_086791450.1 or WP_086794509.1

24. Pyrroline-5-carboxylate reductase (P5CR), EC 1.5.1.2
   1-Pyrroline-5-carboxylate + 2 H+ + NADPH -> NADP+ + L-Proline  (cytosol)
   Genes: WP_067393526.1

25. Proline dehydrogenase (PROD2), EC 1.5.99.8
   FAD + L-Proline -> 1-Pyrroline-5-carboxylate + FADH2 + H+  (cytosol)
   Genes: WP_067399527.1

26. Pyrroline-5-carboxylate reductase(nadh) (P5CRx), EC 1.5.99.8
   1-Pyrroline-5-carboxylate + 2 H+ + NADH -> NAD+ + L-Proline  (cytosol)
   Genes: WP_067393526.1

27. Succinate-semialdehyde dehydrogenase (NAD) (SSALx), EC 1.2.1.24
   H2O + NAD+ + Succinic semialdehyde -> 2 H+ + NADH + Succinate  (cytosol)
   Genes: WP_067392285.1 and WP_067394643.1

28. Succinate-semialdehyde dehydrogenase (NADP) (SSALy), EC 1.2.1.79
   H2O + NADP+ + Succinic semialdehyde -> 2 H+ + NADPH + Succinate  (cytosol)
   Genes: WP_067392285.1 or WP_067394643.1 or WP_067394744.1 or WP_067395490.1 or WP_086794415.1 or (WP_067392285.1 and WP_067394643.1)

29. Ornithine cyclodeaminase (ORNCD), EC 4.3.1.12
   Ornithine -> Ammonium + L-Proline  (cytosol)
   Genes: WP_067389514.1

30. Agmatinase (AGMT), EC 3.5.3.11
   Agmatine + H2O -> Putrescine + Urea  (cytosol)
   Genes: WP_067388397.1

31. Aminopeptidase (pro-gly) (AMPTASEPG)
   H2O + L-Prolinylglycine -> Glycine + L-Proline  (cytosol)
   Genes: WP_067391801.1

32. Carbamoyl-phosphate synthase (glutamine-hydrolysing) (CBPS), EC 6.3.5.5
   2 ATP + L-Glutamine + H2O + Bicarbonate -> 2 ADP + Carbamoyl phosphate + L-Glutamate + 2 H+ + Phosphate  (cytosol)
   Genes: WP_067397712.1 or WP_086793318.1

33. 5-methylthioribose kinase (MTRK), EC 2.7.1.100
   5-Methylthio-D-ribose + ATP -> ADP + H+ + 5-Methylthio-5-deoxy-D-ribose 1-phosphate  (cytosol)

34. 5-methylthioribose-1-phosphate isomerase (MTRI), EC 5.3.1.23
   5-Methylthio-5-deoxy-D-ribose 1-phosphate <-> 5-Methylthio-5-deoxy-D-ribulose 1-phosphate  (cytosol)
   Genes: WP_086794271.1

35. 5-Methylthio-5-deoxy-D-ribulose 1-phosphate dehydratase (MDRPD), EC 4.2.1.109
   5-Methylthio-5-deoxy-D-ribulose 1-phosphate -> H2O + 2,3-diketo-5-methylthio-1-phosphopentane  (cytosol)

36. 2 3 diketo 5 methylthio 1 phosphopentane degradation reaction (DKMPPD2)
   3 H2O + 2,3-diketo-5-methylthio-1-phosphopentane -> Formate + 6 H+ + Phosphate + 2-keto-4-methylthiobutyrate  (cytosol)

37. Glutathionylspermidine amidase (GSPMDA), EC 3.5.1.-, 3.5.1.78
   Glutathionylspermidine + H2O -> Reduced glutathione + Spermidine  (cytosol)
   Genes: WP_067394514.1

38. Glutathionylspermidine synthetase (GSPMDS), EC 6.3.1.8, 6.3.1.9
   ATP + Reduced glutathione + Spermidine -> ADP + Glutathionylspermidine + H+ + Phosphate  (cytosol)
   Genes: WP_067394514.1

Genes: WP_067390826.1, WP_067395500.1, WP_086793664.1, WP_067394355.1, WP_086791450.1, WP_086794509.1, WP_067395029.1, WP_067393601.1, WP_067395026.1, WP_067394806.1, WP_067395032.1, WP_086791783.1, WP_067388397.1, WP_067395023.1, WP_067391801.1, WP_086793431.1, WP_067399260.1, WP_067397712.1, WP_086793318.1, WP_067389895.1, WP_086793257.1, WP_079129560.1, WP_067394514.1, WP_086794271.1, WP_067388399.1, WP_086793987.1, WP_067389514.1, WP_067392343.1, WP_086791814.1, WP_067393526.1, WP_067399527.1, WP_067392285.1, WP_067394643.1, WP_067394744.1, WP_067395490.1, WP_086794415.1, WP_067397589.1